One subsystem of KBase model GCF_001305655.1, a genome-scale metabolic model of Halanaeroarchaeum sulfurireducens: 10 reactions and 7 genes.
The model file names no subsystems; reactions are grouped by the subsystem or pathway that their identifiers have in BiGG, VMH, KEGG or MetaCyc, so a group may be only a fragment of its pathway.

- 2 NADPH + 2 H+ + HMG-CoA -> 2 NADP + CoA + Mevalonic acid in the cytosol. (R)-Mevalonate:NADP+ oxidoreductase (CoA acylating) (EC 1.1.1.34), no gene assigned. KEGG R02082.
- ATP + Mevalonic acid <-> ADP + H+ + 5-phosphomevalonate in the cytosol. ATP:(R)-mevalonate 5-phosphotransferase (EC 2.7.1.36), encoded by mvk [HLASA_RS07020]. KEGG R02245.
- ATP + H+ + 5-phosphomevalonate -> ADP + 5-diphosphomevalonate in the cytosol. ATP:(R)-5-phosphomevalonate phosphotransferase (EC 2.7.4.2), no gene assigned. KEGG R03245.
- ATP + 5-diphosphomevalonate -> ADP + Phosphate + CO2 + Isopentenyldiphosphate in the cytosol. ATP:(R)-5-diphosphomevalonate carboxy-lyase (adding ATP; isopentenyl-diphosphate-forming) (EC 4.1.1.33), encoded by mvaD [HLASA_RS04070]. KEGG R01121.
- Isopentenyldiphosphate + Farnesyldiphosphate -> PPi + H+ + Geranylgeranyl diphosphate in the cytosol. trans,trans-Farnesyl-diphosphate:isopentenyl-diphosphate farnesyltranstransferase (EC 2.5.1.29), encoded by HLASA_RS04025 and HLASA_RS07005 and HLASA_RS00965. KEGG R02061.
- Isopentenyldiphosphate <-> DMAPP in the cytosol. Isopentenyl-diphosphate delta3-delta2-isomerase (EC 5.3.3.2), encoded by idi [HLASA_RS09130]. KEGG R01123.
- Isopentenyldiphosphate + DMAPP -> PPi + H+ + Geranyldiphosphate in the cytosol. Dimethylallyl-diphosphate:isopentenyl-diphosphate (EC 2.5.1.1), encoded by HLASA_RS07005 and HLASA_RS04025 and HLASA_RS00965. KEGG R01658.
- Isopentenyldiphosphate + Geranyldiphosphate -> PPi + H+ + Farnesyldiphosphate in the cytosol. Geranyl-diphosphate:isopentenyl-diphosphate geranyltrans-transferase (EC 2.5.1.10), encoded by HLASA_RS04025 and HLASA_RS07005 and HLASA_RS00965. KEGG R02003.
- 8 Isopentenyldiphosphate + Farnesyldiphosphate <-> 8 PPi + 8 H+ + Bactoprenyl diphosphate in the cytosol. Undecaprenyl diphosphate synthase (EC 2.5.1.31), encoded by HLASA_RS08965.
- 3 Isopentenyldiphosphate + Farnesyldiphosphate -> 3 PPi + 3 H+ + all-trans-Hexaprenyl diphosphate in the cytosol. (2E,6E)-farnesyl-diphosphate:isopentenyl-diphosphate farnesyltranstransferase (adding 3 isopentenyl units) (EC 2.5.1.83), no gene assigned. KEGG R09245.

Subsystem: Terpenoid backbone biosynthesis